Biotin biosynthesis in Paracoccus tegillarcae

Class: Cofactor biosynthesis. Proteins placed by automatic annotation (unreviewed entries).

Sub-pathway: 7,8-diaminononanoate from 8-amino-7-oxononanoate (SAM route)
Step 1 of 1: adenosylmethionine--8-amino-7-oxononanoate transaminase (EC 2.6.1.62). Genes: bioA (CUV01_10545, A0A2K9EHG4)
  (8S)-8-amino-7-oxononanoate + S-adenosyl-L-methionine = S-adenosyl-4-methylsulfanyl-2-oxobutanoate + (7R,8S)-7,8-diammoniononanoate [RHEA:16861]

Sub-pathway: biotin from 7,8-diaminononanoate
Step 1 of 2: dethiobiotin synthase (EC 6.3.3.3). Genes: bioD (CUV01_10540, A0A2K9EFN4)
  (7R,8S)-7,8-diammoniononanoate + CO2 + ATP = (4R,5S)-dethiobiotin + ADP + phosphate + 3 H(+) [RHEA:15805]
  (7R,8S)-8-amino-7-(carboxyamino)nonanoate + ATP = (4R,5S)-dethiobiotin + ADP + phosphate + H(+) [RHEA:63684]
Step 2 of 2: biotin synthase (EC 2.8.1.6). Genes: bioB (CUV01_10530, A0A2K9EWP3)
  (4R,5S)-dethiobiotin + (sulfur carrier)-SH + 2 reduced [2Fe-2S]-[ferredoxin] + 2 S-adenosyl-L-methionine = (sulfur carrier)-H + biotin + 2 5'-deoxyadenosine + 2 L-methionine + 2 oxidized [2Fe-2S]-[ferredoxin] [RHEA:22060]
